Pathway: Carbon fixation pathways in prokaryotes - Corynebacterium aquatimens
KEGG pathway caqm00720
Organism: Corynebacterium aquatimens (Prokaryotes > Bacteria > Actinomycetota > Corynebacterium)
Derived from the reference map by orthology, which does not show that the pathway is active here.
Class: Metabolism > Energy metabolism

[Phosphate acetyltransferase-acetate kinase pathway, acetyl-CoA => acetate (module M00579, complete in this genome)]
(1) Acetyl-CoA <=> Acetyl phosphate. Acetyl-CoA + Orthophosphate <=> CoA + Acetyl phosphate (R00230, EC 2.3.1.8). Catalysed by phosphate acetyltransferase: pta (CAQUA_01635).
(2) Acetyl phosphate <=> Acetate. ATP + Acetate <=> ADP + Acetyl phosphate (R00315, EC 2.7.2.1). Catalysed by acetate kinase: ackA (CAQUA_01640).

[Further reactions]
* Succinate <=> Fumarate. Quinone + Succinate <=> Hydroquinone + Fumarate (R02164, EC 1.3.5.1). Catalysed by succinate dehydrogenase flavoprotein subunit: frdA (CAQUA_01195); succinate dehydrogenase iron-sulfur subunit: frdB (CAQUA_01200); succinate dehydrogenase cytochrome b subunit: CAQUA_01190.
* Fumarate <=> (S)-Malate. (S)-Malate <=> Fumarate + H2O (R01082, EC 4.2.1.2). Catalysed by fumarate hydratase, class II: fumC (CAQUA_07665).
* Acetoacetyl-CoA => Acetyl-CoA. 2 Acetyl-CoA <=> CoA + Acetoacetyl-CoA (R00238, EC 2.3.1.9). Catalysed by acetyl-CoA C-acetyltransferase: bktB (CAQUA_02840), fadI (CAQUA_03690), CAQUA_07890.
* Pyruvate => Oxaloacetate. ATP + Pyruvate + HCO3- <=> ADP + Orthophosphate + Oxaloacetate (R00344, EC 6.4.1.1). Catalysed by pyruvate carboxylase: cfiB (CAQUA_09350).
* Oxaloacetate => (S)-Malate. (S)-Malate + NAD+ <=> Oxaloacetate + NADH + H+ (R00342, EC 1.1.1.37). Catalysed by malate dehydrogenase: mdh (CAQUA_02815).
* 2-Oxoglutarate => Isocitrate. Isocitrate + NADP+ <=> 2-Oxoglutarate + CO2 + NADPH + H+ (R00267, EC 1.1.1.42). Catalysed by isocitrate dehydrogenase: icd (CAQUA_09415).
* Isocitrate => cis-Aconitate. Isocitrate <=> cis-Aconitate + H2O (R01900, EC 4.2.1.3). Catalysed by aconitate hydratase A / 2-methylisocitrate dehydratase: acn (CAQUA_05640).
* cis-Aconitate => Citrate. Citrate <=> cis-Aconitate + H2O (R01325, EC 4.2.1.3). Catalysed by aconitate hydratase A / 2-methylisocitrate dehydratase: acn.
* Formate + Tetrahydrofolate => 10-Formyltetrahydrofolate. Tetrahydrofolate + Formate + ATP <=> ADP + Orthophosphate + 10-Formyltetrahydrofolate (R00943, EC 6.3.4.3). Catalysed by formate--tetrahydrofolate ligase: fhs (CAQUA_05785).
* 10-Formyltetrahydrofolate => 5,10-Methenyltetrahydrofolate. 5,10-Methenyltetrahydrofolate + H2O <=> 10-Formyltetrahydrofolate + H+ (R01655, EC 3.5.4.9). Catalysed by methylenetetrahydrofolate dehydrogenase (NADP+) / methenyltetrahydrofolate cyclohydrolase: folD (CAQUA_09440).
* 5,10-Methenyltetrahydrofolate => 5,10-Methylenetetrahydrofolate. 5,10-Methylenetetrahydrofolate + NADP+ <=> 5,10-Methenyltetrahydrofolate + NADPH (R01220, EC 1.5.1.5). Catalysed by methylenetetrahydrofolate dehydrogenase (NADP+) / methenyltetrahydrofolate cyclohydrolase: folD.
* 5,10-Methylenetetrahydrofolate => 5-Methyltetrahydrofolate. 5-Methyltetrahydrofolate + NAD+ <=> 5,10-Methylenetetrahydrofolate + NADH + H+ (R07168, EC 1.5.1.54). Catalysed by methylenetetrahydrofolate reductase (NADH): metF (CAQUA_00300).

[Modules complete in this genome]
* Phosphate acetyltransferase-acetate kinase pathway, acetyl-CoA => acetate (M00579)
